LPS core biosynthesis in Micromonospora echinospora

Class: Bacterial outer membrane biogenesis. Proteins placed by automatic annotation (unreviewed entries).

Member: D-glycero-beta-D-manno-heptose 1-phosphate adenylyltransferase (EC 2.7.7.70). Genes: GA0070618_1530 (A0A1C4VST3)
  D-glycero-beta-D-manno-heptose 1-phosphate + ATP + H(+) = ADP-D-glycero-beta-D-manno-heptose + diphosphate [RHEA:27465]
